# Valine, leucine and isoleucine biosynthesis - Nostoc linckia
KEGG pathway nlk00290
Organism: Nostoc linckia (Prokaryotes > Bacteria > Cyanobacteriota > Nostoc)
Projected from a reference pathway through KEGG orthologs, so not all of it need apply to this organism.
Only part of this genome's gene assignments is listed here.
Class: Metabolism > Amino acid metabolism

## Reactions
- Pyruvate => (S)-2-Acetolactate. (S)-2-Acetolactate + CO2 <=> 2 Pyruvate (R00226, EC 2.2.1.6). Catalysed by acetolactate synthase I/II/III large subunit: NIES25_01150; acetolactate synthase I/III small subunit: NIES25_12410.
- (R)-2,3-Dihydroxy-3-methylbutanoate => 3-Methyl-2-oxobutanoic acid. (R)-2,3-Dihydroxy-3-methylbutanoate <=> 3-Methyl-2-oxobutanoic acid + H2O (R04441, EC 4.2.1.9). Catalysed by dihydroxy-acid dehydratase: NIES25_09150.
- 2-Oxobutanoate => (S)-2-Aceto-2-hydroxybutanoate. Pyruvate + 2-Oxobutanoate <=> (S)-2-Aceto-2-hydroxybutanoate + CO2 (R08648, EC 2.2.1.6). Catalysed by acetolactate synthase I/II/III large subunit: NIES25_01150; acetolactate synthase I/III small subunit: NIES25_12410.
- (R)-2,3-Dihydroxy-3-methylpentanoate => (S)-3-Methyl-2-oxopentanoic acid. (R)-2,3-Dihydroxy-3-methylpentanoate <=> (S)-3-Methyl-2-oxopentanoic acid + H2O (R05070, EC 4.2.1.9). Catalysed by dihydroxy-acid dehydratase: NIES25_09150.
- 3-Methyl-2-oxobutanoic acid + Acetyl-CoA => alpha-Isopropylmalate. alpha-Isopropylmalate + CoA <=> Acetyl-CoA + 3-Methyl-2-oxobutanoic acid + H2O (R01213, EC 2.3.3.13). Catalysed by 2-isopropylmalate synthase: leuI (NIES25_56220).
- 3-Methyl-2-oxobutanoic acid <=> L-Valine. L-Valine + Pyruvate <=> 3-Methyl-2-oxobutanoic acid + L-Alanine (R01215, EC 2.6.1.66). Catalysed by valine--pyruvate aminotransferase: NIES25_18670.

## Modules complete in this genome
- Leucine biosynthesis, 2-oxoisovalerate => 2-oxoisocaproate (M00432)
